Pathway: Protein export - Hymenobacter aerilatus
KEGG pathway haei03060
Organism: Hymenobacter aerilatus (Prokaryotes > Bacteria > Bacteroidota > Hymenobacter)
The steps and any description are KEGG's general ones. This genome's genes are matched to them by orthology.
Class: Genetic Information Processing > Folding, sorting and degradation

The protein export is the active transport of proteins from the cytoplasm to the exterior of the cell, or to the periplasmic compartment in Gram-negative bacteria. The sec dependent pathway is the general protein export system that transports newly synthesized proteins into or across the cell membrane. The translocation channel is formed from a conserved trimeric membrane protein complex, called the Sec61/SecY complex. The twin-arginine translocation (Tat) pathway is another protein transport system that transports folded proteins in bacteria, archaea, and chloroplasts. Many Tat systems comprise three functionally different membrane proteins, TatA, TatB, and TatC, but TatA and TatE seem to have overlapping functions, with TatA having by far the more important role.

Genes
secY (MUN82_20915): preprotein translocase subunit SecY [K03076]
secE (MUN82_20750): preprotein translocase subunit SecE [K03073]
secG (MUN82_06175): preprotein translocase subunit SecG [K03075]
secDF (MUN82_21470): protein translocase subunit SecDF [K12257]
yajC (MUN82_17790): preprotein translocase subunit YajC [K03210]
yidC (MUN82_02275): membrane protein insertase YidC [K03217]
secA (MUN82_21030): preprotein translocase subunit SecA [K03070; EC 7.4.2.8]
ffh (MUN82_10360): signal recognition particle protein [K03106; EC 3.6.5.4]
ftsY (MUN82_19005): signal recognition particle-docking protein FtsY [K03110]
MUN82_20115: twin-arginine translocase TatA/TatE family subunit [K03116]
tatC (MUN82_17165): twin-arginine translocase subunit TatC [K03118]
lepB (MUN82_02205): signal peptidase I [K03100; EC 3.4.21.89]
MUN82_18135: lipoprotein signal peptidase [K03101; EC 3.4.23.36]
